Multi-process regulation > SnRK1-kinase regulatory system > SnRK1-activating protein kinase (GRIK)
Medicago truncatula, MapMan bin assignment (PLAZA 5.0)

Identifier: 27.3.2
Parent bin: Multi-process regulation > SnRK1-kinase regulatory system

Genes assigned to this bin (2):
- Medtr2g094090
- Medtr4g059560
